Organism: Hufsiella ginkgonis. Proteins placed by automatic annotation (unreviewed entries).

Sub-pathway: (S)-tetrahydrodipicolinate from L-aspartate
Step 1 of 4: aspartate kinase (EC 2.7.2.4). Genes: GS398_07395 (A0A7K1XWG1), GS398_11210 (A0A7K1XXZ0)
  L-aspartate + ATP = 4-phospho-L-aspartate + ADP [RHEA:23776]
Step 1 of 4: aspartate kinase (EC 2.7.2.4); homoserine dehydrogenase (EC 1.1.1.3). Genes: thrA (GS398_00280, A0A7K1XT88)
  L-aspartate + ATP = 4-phospho-L-aspartate + ADP [RHEA:23776]
  L-homoserine + NADP(+) = L-aspartate 4-semialdehyde + NADPH + H(+) [RHEA:15761]
  L-homoserine + NAD(+) = L-aspartate 4-semialdehyde + NADH + H(+) [RHEA:15757]
Step 2 of 4: aspartate-semialdehyde dehydrogenase (EC 1.2.1.11). Genes: asd (GS398_01025, A0A7K1XSJ0)
  L-aspartate 4-semialdehyde + phosphate + NADP(+) = 4-phospho-L-aspartate + NADPH + H(+) [RHEA:24284]
Step 3 of 4: 4-hydroxy-tetrahydrodipicolinate synthase (EC 4.3.3.7). Genes: dapA (GS398_00860, A0A7K1XSG2)
  L-aspartate 4-semialdehyde + pyruvate = (2S,4S)-4-hydroxy-2,3,4,5-tetrahydrodipicolinate + H2O + H(+) [RHEA:34171]
Step 4 of 4: 4-hydroxy-tetrahydrodipicolinate reductase (EC 1.17.1.8). Genes: dapB (GS398_17015, A0A7K1Y180)
  (S)-2,3,4,5-tetrahydrodipicolinate + NAD(+) + H2O = (2S,4S)-4-hydroxy-2,3,4,5-tetrahydrodipicolinate + NADH + H(+) [RHEA:35323]
  (S)-2,3,4,5-tetrahydrodipicolinate + NADP(+) + H2O = (2S,4S)-4-hydroxy-2,3,4,5-tetrahydrodipicolinate + NADPH + H(+) [RHEA:35331]

Sub-pathway: DL-2,6-diaminopimelate from LL-2,6-diaminopimelate
Step 1 of 1: diaminopimelate epimerase (EC 5.1.1.7). Genes: dapF (GS398_00245, A0A7K1XSK2)
  (2S,6S)-2,6-diaminopimelate = meso-2,6-diaminopimelate [RHEA:15393]

Sub-pathway: L-lysine from DL-2,6-diaminopimelate
Step 1 of 1: diaminopimelate decarboxylase (EC 4.1.1.20). Genes: lysA (GS398_07400, A0A7K1XVW9)
  meso-2,6-diaminopimelate + H(+) = L-lysine + CO2 [RHEA:15101]

Pathway: L-lysine biosynthesis via DAP pathway (amino-acid biosynthesis) in Hufsiella ginkgonis.
